Citrate cycle (TCA cycle) in Succinatimonas sp. UBA2849 & sp. CAG:777 (metagenomic species pangenome msp_0656)
Subsystem of Gut microbiome atlas model msp_0656, a genome-scale metabolic model of Succinatimonas sp. UBA2849 & sp. CAG:777 (metagenomic species pangenome msp_0656). It holds 10 reactions.
The model file names no subsystems; reactions are grouped by the subsystem or pathway that their identifiers have in BiGG, VMH, KEGG or MetaCyc, so a group may be only a fragment of its pathway.

1. Oxalosuccinate:NADP+ oxidoreductase (decarboxylating) (rxn00199), EC 1.1.1.42
   H+ + Oxalosuccinate -> CO2 + 2-Oxoglutarate  (cytosol)

2. (S)-malate:NAD+ oxidoreductase (rxn00248), EC 1.1.1.37
   NAD + L-Malate <-> NADH + Oxaloacetate + H+  (cytosol)

3. Citrate oxaloacetate-lyase ((pro-3S)-CH2COO- -> acetyl-CoA) (rxn00256), EC 2.3.3.1, 2.3.3.3, 4.1.3.7
   H2O + Acetyl-CoA + Oxaloacetate -> CoA + H+ + Citrate  (cytosol)

4. citrate hydro-lyase (rxn00974), EC 4.2.1.3, 4.2.1.4
   Citrate <-> H2O + cis-Aconitate  (cytosol)

5. isocitrate hydro-lyase (rxn01388), EC 4.2.1.3
   Isocitrate <-> H2O + cis-Aconitate  (cytosol)

6. Succinate:CoA ligase (ADP-forming) (rxn00285), EC 6.2.1.4, 6.2.1.5
   ATP + CoA + Succinate <-> ADP + Phosphate + Succinyl-CoA  (cytosol)

7. succinyl-CoA:enzyme N6-(dihydrolipoyl)lysine S-succinyltransferase (rxn01872), EC 2.3.1.61
   Succinyl-CoA + Dihydrolipoamide <-> CoA + S-Succinyldihydrolipoamide  (cytosol)

8. (S)-Malate hydro-lyase (rxn00799), EC 4.2.1.2
   L-Malate <-> H2O + Fumarate  (cytosol)

9. Succinate:ubiquinone oxidoreductase (rxn06109), EC 1.3.5.1
   Succinate + Q <-> Fumarate + QH2  (cytosol)

10. Isocitrate:NADP+ oxidoreductase (decarboxylating) (rxn01387), EC 1.1.1.42
   NADPH + H+ + Oxalosuccinate -> NADP + Isocitrate  (cytosol)